Organism: Belnapia rosea. Proteins placed by automatic annotation (unreviewed entries).

Sub-pathway: L-leucine from 3-methyl-2-oxobutanoate
Step 1 of 4: 2-isopropylmalate synthase (EC 2.3.3.13). Genes: leuA (SAMN04487779_101016, A0A1G6W057)
  3-methyl-2-oxobutanoate + acetyl-CoA + H2O = (2S)-2-isopropylmalate + CoA + H(+) [RHEA:21524]
Step 2 of 4: 3-isopropylmalate dehydratase (EC 4.2.1.33). Genes: leuD (SAMN04487779_1004127, A0A1G6RTL5), leuC (SAMN04487779_1004126, A0A1G6RUW5), leuC (SAMN04487779_100634, A0A1G6TCU0), leuD (SAMN04487779_100635, A0A1G6TF88)
  (2R,3S)-3-isopropylmalate = (2S)-2-isopropylmalate [RHEA:32287]
Step 3 of 4: 3-isopropylmalate dehydrogenase (EC 1.1.1.85). Genes: leuB (SAMN04487779_1004128, A0A1G6RTT6)
  (2R,3S)-3-isopropylmalate + NAD(+) = 4-methyl-2-oxopentanoate + CO2 + NADH [RHEA:32271]
Step 4 of 4: branched-chain-amino-acid transaminase (EC 2.6.1.42). Genes: SAMN04487779_100986 (A0A1G6VKS3)
  L-leucine + 2-oxoglutarate = 4-methyl-2-oxopentanoate + L-glutamate [RHEA:18321]
  L-valine + 2-oxoglutarate = 3-methyl-2-oxobutanoate + L-glutamate [RHEA:24813]
  L-isoleucine + 2-oxoglutarate = (S)-3-methyl-2-oxopentanoate + L-glutamate [RHEA:24801]
Step 4 of 4: branched-chain-amino-acid transaminase (EC 2.6.1.42). Genes: ilvE (SAMN04487779_10123, A0A1G6XCS6)
  L-valine + 2-oxoglutarate = 3-methyl-2-oxobutanoate + L-glutamate [RHEA:24813]
  L-leucine + 2-oxoglutarate = 4-methyl-2-oxopentanoate + L-glutamate [RHEA:18321]
  L-isoleucine + 2-oxoglutarate = (S)-3-methyl-2-oxopentanoate + L-glutamate [RHEA:24801]

Pathway: L-leucine biosynthesis (amino-acid biosynthesis) in Belnapia rosea.
